A KEGG organism pathway
Organism: Parastagonospora nodorum (Eukaryotes > Fungi > Ascomycetes > Dothideomycetes)
Derived from the reference map by orthology, which does not show that the pathway is active here.

[Interactions and regulation (reference wiring, genes placed by orthology)]
- SNOG_11528 [HRAD1] binds SNOG_04300 [HRAD17].
- The complex of SNOG_09332 [SKP1]/SNOG_13309 [CUL1]/SNOG_09105 [RBX1] + SNOG_12875 [CDC4]/SNOG_06220 [CDC4] inhibits SNOG_03588 [CDC6] by ubiquitination.
- SNOG_03588 [CDC6] binds SNOG_06931 [ORC1] group (SNOG_06931 [ORC1], SNOG_15321 [ORC2], SNOG_04709 [ORC3], SNOG_13659 [ORC4], SNOG_05550 [ORC5]).
- SNOG_06931 [ORC1] group binds SNOG_15534 [MCM5] group (SNOG_15534 [MCM5], SNOG_03552 [MCM7], SNOG_03266 [MCM4], SNOG_03155 [MCM2], SNOG_06041 [MCM3], SNOG_14041 [MCM6]).
- The complex of SNOG_02736 [BUB1] + SNOG_08648 [BUB3] activates SNOG_11422 [CDC20] by phosphorylation.
- The complex of SNOG_01421 [MAD2] + SNOG_11422 [CDC20] activates the complex of SNOG_01421 [MAD2] + SNOG_11422 [CDC20] + SNOG_08648 [BUB3].
- The complex of SNOG_01421 [MAD2] + SNOG_11422 [CDC20] + SNOG_08648 [BUB3] inhibits the complex of SNOG_14532 group (SNOG_14532, SNOG_09704 [APC3], SNOG_01935 [APC4], SNOG_00380 [APC5], SNOG_10894 [APC6], SNOG_15419 [APC8], SNOG_02449 [APC10], SNOG_00874 [APC11]) + SNOG_11422 [CDC20].
- The complex of SNOG_14532 group + SNOG_11422 [CDC20] inhibits SNOG_00091 by ubiquitination.
- SNOG_08648 [BUB3] activates the complex of SNOG_01421 [MAD2] + SNOG_11422 [CDC20] + SNOG_08648 [BUB3].
- SNOG_03700 inhibits SNOG_15366 [RFX1_2_3], SNOG_07413 [SSN6] and SNOG_09340 [TUP1].
- SNOG_13052 [CDC28] acts indirectly on the complex of SNOG_00798 [PHO85] + SNOG_14327 [PCL1].
- SNOG_13052 [CDC28] activates SNOG_03588 [CDC6] by phosphorylation.
- SNOG_04738 [CKS1] binds SNOG_13052 [CDC28].
- SNOG_00996 [ESP1] inhibits the complex of SNOG_00730 [SMC1] + SNOG_02912 [SCC1] + SNOG_16065 [STAG1_2].
- SNOG_04676 [BUB2] inhibits SNOG_10337 [TEM1].
- SNOG_05100 inhibits SNOG_00798 [PHO85].
- SNOG_05100 is linked to Orthophosphate (relation type not given).
- SNOG_06315 [CDC45] binds SNOG_15534 [MCM5] group.
- The complex of SNOG_06552 [DBF4] + SNOG_03075 [CDC7] activates SNOG_15534 [MCM5] group by phosphorylation.
- The complex of SNOG_09332 [SKP1]/SNOG_13309 [CUL1]/SNOG_09105 [RBX1] + SNOG_09755 [MET30] inhibits SNOG_09600 [SWE1] by ubiquitination.
- SNOG_09600 [SWE1] inhibits the complex of SNOG_13052 [CDC28] + SNOG_07107 [CLB2] by phosphorylation.
- The complex of SNOG_13052 [CDC28] + SNOG_07107 [CLB2] inhibits SNOG_09641 [SWI5] by phosphorylation.
- SNOG_09641 [SWI5] induces expression of SNOG_00798 [PHO85].
- The complex of SNOG_07351 [HSL1] + SNOG_07246 [PRMT5] inhibits SNOG_09600 [SWE1] by phosphorylation.
- The complex of SNOG_14532 group + SNOG_00091 inhibits SNOG_07107 [CLB2] by ubiquitination.
- The complex of SNOG_07420 [DBF2] + SNOG_07280 activates SNOG_10769 [CDC14] by phosphorylation.
- SNOG_10769 [CDC14] activates SNOG_00091 and SNOG_09641 [SWI5] by dephosphorylation.

[Genes]
- SNOG_13052: hypothetical protein [K04563; EC 2.7.11.22]
- SNOG_10392: hypothetical protein [K06647]
- SNOG_03588: hypothetical protein [K02213]
- SNOG_06931: hypothetical protein [K02603]
- SNOG_15321: hypothetical protein [K02604]
- SNOG_04709: hypothetical protein [K02605]
- SNOG_13659: hypothetical protein [K02606]
- SNOG_05550: hypothetical protein [K02607]
- SNOG_03155: hypothetical protein [K02540; EC 5.6.2.3]
- SNOG_06041: hypothetical protein [K02541; EC 5.6.2.3]
- SNOG_03266: hypothetical protein [K02212; EC 5.6.2.3]
- SNOG_15534: hypothetical protein [K02209; EC 5.6.2.3]
- SNOG_14041: hypothetical protein [K02542; EC 5.6.2.3]
- SNOG_03552: hypothetical protein [K02210; EC 5.6.2.3]
- SNOG_03075: hypothetical protein [K02214; EC 2.7.11.1]
- SNOG_06552: hypothetical protein [K02309]
- SNOG_06315: hypothetical protein [K06628]
- SNOG_07762 SNOG_07763 (SNOG_07764): hypothetical protein [K12412]
- AY847792 (SNOG_03299): MAP kinase [K04371; EC 2.7.11.24]
- SNOG_14532 (SNOG_14533): hypothetical protein [K03349]
- SNOG_09704: hypothetical protein [K03350]
- SNOG_01935: hypothetical protein [K03351]
- SNOG_00380: hypothetical protein [K03352]
- SNOG_10894: hypothetical protein [K03353]
- SNOG_15419: hypothetical protein [K03355]
- SNOG_02449: hypothetical protein [K03357]
- SNOG_00874: hypothetical protein [K03358]
- SNOG_11422: hypothetical protein [K03363]
- SNOG_09332: hypothetical protein [K03094]
- SNOG_13309: hypothetical protein [K03347]
- SNOG_09105: hypothetical protein [K03868; EC 2.3.2.32]
- SNOG_11753: hypothetical protein [K03360]
- SNOG_12875: hypothetical protein [K03361]
- SNOG_06220: hypothetical protein [K03361]
- SNOG_14327: hypothetical protein [K06656]
- SNOG_00798: hypothetical protein [K06655; EC 2.7.11.22]
- SNOG_05100 (SNOG_05102): hypothetical protein [K06653]
- SNOG_10446: hypothetical protein [K06659]
- SNOG_04481: hypothetical protein [K08866; EC 2.7.12.1]
- SNOG_01421: hypothetical protein [K02537]
- SNOG_02736: hypothetical protein [K02178; EC 2.7.11.1]
- SNOG_08648: hypothetical protein [K02180]
- SNOG_12041: hypothetical protein [K02307]
- SNOG_05179: hypothetical protein [K02216; EC 2.7.11.1]
- SNOG_00996: hypothetical protein [K02365; EC 3.4.22.49]
- SNOG_16549: hypothetical protein [K04354]
- SNOG_08511: hypothetical protein [K04382; EC 3.1.3.16]
- SNOG_11782: hypothetical protein [K03456]
- SNOG_04676: hypothetical protein [K02179]
- SNOG_10337: hypothetical protein [K06682]
- SNOG_07420: hypothetical protein [K06684; EC 2.7.11.-]
- SNOG_07280 (SNOG_07281): hypothetical protein [K06685]
- SNOG_10769: hypothetical protein [K06639; EC 3.1.3.16, 3.1.3.48]
- SNOG_09641: hypothetical protein [K09202]
- SNOG_00091 (SNOG_00092): hypothetical protein [K03364]
- SNOG_07107: hypothetical protein [K23469]
- SNOG_04738: hypothetical protein [K02219]
- SNOG_09600: hypothetical protein [K03114; EC 2.7.11.1]
- SNOG_09755: hypothetical protein [K10259]
- SNOG_10576: hypothetical protein [K18669; EC 2.7.12.1]
- SNOG_07351: hypothetical protein [K02515; EC 2.7.11.-]
- SNOG_07246: hypothetical protein [K02516; EC 2.1.1.320]
- SNOG_11528: hypothetical protein [K02830; EC 3.1.11.2]
- SNOG_04300: hypothetical protein [K06662]
- SNOG_06118: hypothetical protein [K11272]
- SNOG_03700 (SNOG_03701): hypothetical protein [K06641; EC 2.7.11.1]
- SNOG_15366: hypothetical protein [K09173]
- SNOG_07413: hypothetical protein [K06665]
- SNOG_09340: hypothetical protein [K06666]
- SNOG_00730: hypothetical protein [K06636]
- SNOG_02912: hypothetical protein [K06670]
- SNOG_16065: hypothetical protein [K06671]
- SNOG_08744: hypothetical protein [K06672]
- SNOG_12652: hypothetical protein [K06674]
- SNOG_12112: hypothetical protein [K06675]
- SNOG_03441: hypothetical protein [K06676]
- SNOG_03076: hypothetical protein [K06677]
- SNOG_15526: hypothetical protein [K06678]

The pathway described above: Cell cycle - yeast - Parastagonospora nodorum
KEGG pathway pno04111
Class: Cellular Processes > Cell growth and death

Mitotic cell cycle progression is accomplished through a reproducible sequence of events, DNA replication (S phase) and mitosis (M phase) separated temporally by gaps (G1 and G2 phases). G1, S, and G2 phases are collectively known as interphase. In yeast Cdc28 is the catalytic subunit of the cyclin-dependent kinase (CDK). At G1 phase Cdc28 associates with G1-cyclins Cln1 to Cln3, while B-type cyclins Clb1 to Clb6 regulate Cdc28 during S, G2, and M phases. Cln3/Cdc28 activity is required for cells to pass through 'start', the commitment point in G1. When Cln3/Cdc28 accumulates more than a certain threshold, SBF (Swi4/Swi6) and MBF (Mbp1/Swi6) are activated, promoting transcription of Cln1, Cln2, and other genes required for S-phase progression. Cln1 and Cln2 interacting with Cdc28 promote activation of B-type cyclin associated CDK, which drives DNA replication and entry into mitosis. Specifically, Cdc28 association with Clb2 and Clb1 promotes entry into mitosis. Cells suffering from DNA damage, spindle misorientation, or spindle assembly defect do not undergo the metaphase-anaphase transition for chromosome segregation and fail to exit from mitosis. The spindle assembly checkpoint activates Mad2, which in turn prevents chromosome segregation by inhibiting degradation of the securin Pds1. Moreover, Pds1 is phosphorylated and stabilized in response to DNA damage in a Chk1-dependent manner. The spindle checkpoint is also involved in the Cdc14 release from the nucleolus. Cdc14 dephosphorylates Swi5, Sic1, and Cdh1, leading to inhibition of Cdc28 and degradation of cyclin required for mitotic exit.
